MapMan bin: DNA damage response > interstrand crosslink (ICL) repair > dsDNA helicase (FANCJ)
Species: Petunia axillaris
Database: MapMan bin assignment (PLAZA 5.0)
Identifier: 14.8.2
Parent bin: DNA damage response > interstrand crosslink (ICL) repair

Genes assigned to this bin (1):
- Peaxi162Scf01445g00129
